Organism: Sediminispirochaeta smaragdinae DSM 11293, genome GCF_000143985.1 (Spirochaetota); 1 of 1 orthologous groups of one pathway present.

- Eda, 2-keto-3-deoxy-6-phosphogluconate aldolase (COG0800; EC 4.1.2.14): SPIRS_RS04625 (WP_013253513.1, 218 aa), SPIRS_RS18095 (WP_013256133.1, 210 aa)

Pathway or system: Entner-Doudoroff pathway.
